L-phenylalanine biosynthesis in Photorhabdus asymbiotica subsp. asymbiotica ATCC 43949

Class: Amino-acid biosynthesis. Proteins placed by automatic annotation (unreviewed entries).

Sub-pathway: phenylpyruvate from prephenate
Step 1 of 1: prephenate dehydratase (EC 4.2.1.51); chorismate mutase (EC 5.4.99.5). Genes: pheA (PAU_03195, C7BHB7)
  prephenate + H(+) = 3-phenylpyruvate + CO2 + H2O [RHEA:21648]
  chorismate = prephenate [RHEA:13897]
